MapMan bin: Solute transport > carrier-mediated transport > MFS superfamily > OCT family
Species: Physcomitrium patens
Database: MapMan bin assignment (PLAZA 5.0)
Identifier: 24.2.2.3
Parent bin: Solute transport > carrier-mediated transport > MFS superfamily
Child terms with annotated genes: Solute transport > carrier-mediated transport > MFS superfamily > OCT family > nicotinate transporter (NiaP) (3); Solute transport > carrier-mediated transport > MFS superfamily > OCT family > organic cation transporter (OCT) (2)

Solute transport > carrier-mediated transport > MFS superfamily > OCT family > nicotinate transporter (NiaP) (3):
LOC112279072 LOC112289986 LOC112295442

Solute transport > carrier-mediated transport > MFS superfamily > OCT family > organic cation transporter (OCT) (2):
Pp3s32_530, LOC112274331
